Organism: Commensalibacter papalotli (ex Servin-Garciduenas et al. 2014). Proteins placed by automatic annotation (unreviewed entries).

Sub-pathway: L-serine from 3-phospho-D-glycerate
Step 1 of 3: phosphoglycerate dehydrogenase (EC 1.1.1.95); 2-oxoglutarate reductase (EC 1.1.1.399). Genes: COMX_03390 (W7DUV2)
  (2R)-3-phosphoglycerate + NAD(+) = 3-phosphooxypyruvate + NADH + H(+) [RHEA:12641]
  (R)-2-hydroxyglutarate + NAD(+) = 2-oxoglutarate + NADH + H(+) [RHEA:49612]
Step 2 of 3: phosphoserine transaminase (EC 2.6.1.52). Genes: COMX_06400 (W7DWA3)
  O-phospho-L-serine + 2-oxoglutarate = 3-phosphooxypyruvate + L-glutamate [RHEA:14329]
Step 3 of 3: phosphoserine phosphatase (EC 3.1.3.3). Genes: COMX_02295 (W7E618)
  O-phospho-L-serine + H2O = L-serine + phosphate [RHEA:21208]
  O-phospho-D-serine + H2O = D-serine + phosphate [RHEA:24873]

Pathway: L-serine biosynthesis (amino-acid biosynthesis) in Commensalibacter papalotli (ex Servin-Garciduenas et al. 2014).
